Organism: Ficus carica

Inferred computationally, by protein orthology, from the curated rice pathway; names of forms and residue numbers follow that pathway's proteins.

Steps:

(1) Glycine hydroxymethyltransferase
Reaction: L-Ser + THF -> 5,10-methylene-THF + Gly + H2O
Compartment: cytosol
Catalysed by: Homologues of SHMT [mitochondrial matrix], glycine hydroxymethyltransferase activity (EC 2.1.2.1)
Where:
  L-Ser = L-serine zwitterion
  THF = (6S)-5,6,7,8-tetrahydrofolate(2-)
  5,10-methylene-THF = (6R)-5,10-methylenetetrahydrofolic acid
  Gly = glycine zwitterion
  Homologues of SHMT = any of FCD_00021916, FCD_00007782
Follows, from another pathway: dihydrofolate reductase
Leads on, in another pathway, to: folylpolyglutamate synthetase; Formate--tetrahydrofolate ligase; a 5,10-methylene-tetrahydrofolate+L-glutamate+ATP->a 5,10-methylene-tetrahydrofolate+phosphate+ADP

Members (2): FCD_00007782, FCD_00021916

Pathway: Glycine biosynthesis I
Plant Reactome R-FCR-1119311; GO: glycine biosynthetic process (GO:0006545)

Part of: Amino acid biosynthesis